EMBL GEMs Solirubrobacter soli DSM 22325: Citric Acid Cycle
Organism: Solirubrobacter soli DSM 22325
10 reactions and 11 genes.
The model file names no subsystems; reactions are grouped by the subsystem or pathway that their identifiers have in BiGG, VMH, KEGG or MetaCyc, so a group may be only a fragment of its pathway.

- CoA + S Succinyldihydrolipoamide => Succinyl-CoA + Dihydrolipoamide in the cytosol. Oxoglutarate dehydrogenase (dihydrolipoamide S-succinyltransferase) (EC 2.3.1.61), encoded by WP_064750440.1.
- ATP + CoA + Succinate <=> ADP + Phosphate + Succinyl-CoA in the cytosol. Succinyl-CoA synthetase (ADP-forming) (EC 6.2.1.5), encoded by WP_028062725.1 and WP_028062726.1.
- Fumarate + H2O <=> L-Malate in the cytosol. Fumarase (EC 4.2.1.2), encoded by WP_028064393.1.
- L-Malate + NAD+ <=> H+ + NADH + Oxaloacetate in the cytosol. Malate dehydrogenase (EC 1.1.1.37), encoded by WP_028067314.1.
- Acetyl-CoA + H2O + Oxaloacetate => Citrate + CoA + H+ in the cytosol. Citrate synthase (EC 2.3.3.3), encoded by WP_028063470.1 or WP_084284501.1.
- Citrate <=> Isocitrate in the cytosol. Aconitase (EC 4.2.1.3), encoded by WP_028063051.1.
- Cis-Aconitate + H2O <=> Isocitrate in the cytosol. Aconitase (half-reaction B, Isocitrate hydro-lyase) (EC 4.2.1.3), encoded by WP_028063051.1.
- Isocitrate + NADP+ <=> 2-Oxoglutarate + CO2 + NADPH in the cytosol. Isocitrate dehydrogenase (NADP) (EC 1.1.1.42), encoded by WP_028062110.1.
- 2-Oxoglutarate + H+ => CO2 + Succinic semialdehyde in the cytosol. 2 oxoglutarate decarboxylase (EC 4.1.1.71), encoded by WP_028063095.1 or WP_028064231.1.
- Citrate <=> Cis-Aconitate + H2O in the cytosol. Aconitase (half-reaction A, Citrate hydro-lyase) (EC 4.2.1.3), encoded by WP_028063051.1.